Organism: Oryza brachyantha
Source: MapMan bin assignment (PLAZA 5.0)

Genes assigned to this bin (2):
- OB05G30100
- LOC102704567 (mitochondrial import inner membrane translocase subunit TIM50-like)

MapMan bin: Protein modification > phosphorylation > protein aspartate phosphatase superfamily > FCP phosphatase families > subcluster G phosphatase
Identifier: 18.4.26.1.4
Parent bin: Protein modification > phosphorylation > protein aspartate phosphatase superfamily > FCP phosphatase families
